Biosynthesis of unsaturated fatty acids - Neptunomonas japonica
KEGG pathway njp01040
Organism: Neptunomonas japonica (Prokaryotes > Bacteria > other Gammaproteobacteria > Neptunomonas)
Projected from a reference pathway through KEGG orthologs, so not all of it need apply to this organism.
Only part of this genome's gene assignments is listed here.
Class: Metabolism > Lipid metabolism

[Reactions]
  Palmitoyl-CoA => Hexadecanoic acid. Palmitoyl-CoA + H2O <=> CoA + Hexadecanoic acid (R01274, EC 3.1.2.2, 3.1.2.-). Catalysed by acyl-CoA thioesterase I: NEJAP_3485; acyl-CoA thioesterase: yciA (NEJAP_3647).
